Organism: Rattus norvegicus (translated from human by orthology)

Regulation collected from pathway and interaction resources:
Eif6 (Eukaryotic translation initiation factor 6) activates [this gene product] [SPIKE, Wang; PMID 17353931]
Signalling regulators without a cited paper, each activates [this gene product]: Eif5b [Wang]
E2f4 regulates transcription of [this gene product] [HTRIdb; PMID 17531812]
Binding partners, no direction known: Rpl19 [HINT, Wang; PMID 25901680, 27665925, 29143818, 31080011, 31160784, 32268098, 32601485, 32669547, 32680882, 32687489, 33009412, 33479117, 35271311, 35674491, 36259929, 36909531, 37020024, 37410842, 37491604, 37992713, 38227611, 38383785, 38383789]; Rpl30 [HINT, Wang; PMID 23636399, 25901680, 25957688, 27665925, 29143818, 31080011, 31160784, 32268098, 32601485, 32669547, 32680882, 32687489, 33009412, 33479117, 35674491, 36259929, 36909531, 37020024, 37410842, 37491604, 37992713, 38227611, 38383785, 38383789]; Rpl39 [HINT, Wang; PMID 23636399, 25901680, 25957688, 27665925, 29143818, 31080011, 31160784, 32268098, 32601485, 32669547, 32680882, 32687489, 33009412, 33479117, 35674491, 36259929, 36909531, 37020024, 37410842, 37491604, 37992713, 38227611, 38383785, 38383789]; Rpl8 [HINT, Wang; PMID 23636399, 25901680, 25957688, 27665925, 29143818, 31080011, 31160784, 32268098, 32669547, 32680882, 33009412, 35674491, 37410842, 37491604, 37992713, 38227611, 38383785]

Target: A6HVR8
Identifier: A6HVR8